UMP biosynthesis via de novo pathway in Lacticaseibacillus pantheris DSM 15945 = JCM 12539 = NBRC 106106

Class: Pyrimidine metabolism. Proteins placed by automatic annotation (unreviewed entries).

Sub-pathway: (S)-dihydroorotate from bicarbonate
Step 1 of 3: carbamoyl-phosphate synthase (glutamine-hydrolyzing) (EC 6.3.5.5); glutaminase (EC 3.5.1.2). Genes: carA (FC50_GL001842, A0A0R1TUN4), carA (FC50_GL000389, A0A0R1TZV2), carA (FC50_GL001624, A0A0R1U2H2)
  hydrogencarbonate + L-glutamine + 2 ATP + H2O = carbamoyl phosphate + L-glutamate + 2 ADP + phosphate + 2 H(+) [RHEA:18633]
  L-glutamine + H2O = L-glutamate + NH4(+) [RHEA:15889]
Step 1 of 3: carbamoyl-phosphate synthase (glutamine-hydrolyzing) (EC 6.3.5.5); carbamoyl-phosphate synthase (ammonia) (EC 6.3.4.16). Genes: carB (FC50_GL001843, A0A0R1U0Z1), carB (FC50_GL000388, A0A0R1U654)
  hydrogencarbonate + L-glutamine + 2 ATP + H2O = carbamoyl phosphate + L-glutamate + 2 ADP + phosphate + 2 H(+) [RHEA:18633]
  hydrogencarbonate + NH4(+) + 2 ATP = carbamoyl phosphate + 2 ADP + phosphate + 2 H(+) [RHEA:18029]
Step 2 of 3: aspartate carbamoyltransferase (EC 2.1.3.2). Genes: pyrB (FC50_GL000391, A0A0R1UAB4)
  carbamoyl phosphate + L-aspartate = N-carbamoyl-L-aspartate + phosphate + H(+) [RHEA:20013]
Step 3 of 3: dihydroorotase (EC 3.5.2.3). Genes: pyrC (FC50_GL000390, A0A0R1U5J9)
  (S)-dihydroorotate + H2O = N-carbamoyl-L-aspartate + H(+) [RHEA:24296]

Sub-pathway: UMP from orotate
Step 1 of 2: orotate phosphoribosyltransferase (EC 2.4.2.10). Genes: pyrE (FC50_GL000190, A0A0R1U109)
  orotidine 5'-phosphate + diphosphate = orotate + 5-phospho-alpha-D-ribose 1-diphosphate [RHEA:10380]
Step 2 of 2: orotidine-5'-phosphate decarboxylase (EC 4.1.1.23). Genes: pyrF (FC50_GL000189, A0A0R1U0R3)
  orotidine 5'-phosphate + H(+) = UMP + CO2 [RHEA:11596]

Not placed at a step:
Member: dihydroorotate oxidase (fumarate) (EC 1.3.98.1). Genes: FC50_GL000187 (A0A0R1U685)
  (S)-dihydroorotate + fumarate = orotate + succinate [RHEA:30059]
